Organism: Oropetium thomaeum
Source: MapMan bin assignment (PLAZA 5.0)

Genes assigned to this bin (2):
- Ot_Chr4_g07953
- Ot_Chr9_g02177

MapMan bin: Cytoskeleton organisation > microfilament network > actin organisation > regulator protein (CAP1)
Identifier: 20.2.3.2
Parent bin: Cytoskeleton organisation > microfilament network > actin organisation
